Protein export - Arthrobacter oryzae
KEGG pathway aod03060
Organism: Arthrobacter oryzae (Prokaryotes > Bacteria > Actinomycetota > Arthrobacter)
The steps and any description are KEGG's general ones. This genome's genes are matched to them by orthology.
Class: Genetic Information Processing > Folding, sorting and degradation

## Genes
secY (Q8Z05_01650): preprotein translocase subunit SecY [K03076]
secE (Q8Z05_01855): preprotein translocase subunit SecE [K03073]
secG (Q8Z05_18410): preprotein translocase subunit SecG [K03075]
secD (Q8Z05_19625): protein translocase subunit SecD [K03072]
secF (Q8Z05_19620): protein translocase subunit SecF [K03074]
yajC (Q8Z05_19630): preprotein translocase subunit YajC [K03210]
yidC (Q8Z05_02115): membrane protein insertase YidC [K03217]
yidC (Q8Z05_07895): membrane protein insertase YidC [K03217]
secA (Q8Z05_00375): preprotein translocase subunit SecA [K03070; EC 7.4.2.8]
ffh (Q8Z05_20610): signal recognition particle protein [K03106; EC 3.6.5.4]
ftsY (Q8Z05_20635): signal recognition particle-docking protein FtsY [K03110]
tatA (Q8Z05_18985): Sec-independent protein translocase subunit TatA [K03116]
Q8Z05_00835: Sec-independent protein translocase TatB [K03117]
tatC (Q8Z05_18990): twin-arginine translocase subunit TatC [K03118]
lepB (Q8Z05_20550): signal peptidase I [K03100; EC 3.4.21.89]
lepB (Q8Z05_20555): signal peptidase I [K03100; EC 3.4.21.89]
lspA (Q8Z05_15680): signal peptidase II [K03101; EC 3.4.23.36]
